MapMan bin: Protein homeostasis > ubiquitin-proteasome system > ubiquitin-fold protein conjugation > ubiquitin conjugation (ubiquitylation) > ubiquitin-ligase E3 activities > RBR-type E3 ligase activities > E3 ubiquitin ligase (RBR-Ariadne)
Species: Elaeis guineensis
Database: MapMan bin assignment (PLAZA 5.0)
Identifier: 19.2.2.1.4.4.1
Parent bin: Protein homeostasis > ubiquitin-proteasome system > ubiquitin-fold protein conjugation > ubiquitin conjugation (ubiquitylation) > ubiquitin-ligase E3 activities > RBR-type E3 ligase activities

Genes assigned to this bin (5):
p5.00_sc00006_p0092 p5.00_sc00026_p0085 p5.00_sc00034_p0142 p5.00_sc00110_p0007 p5.00_sc00366_p0004
